D-ribose degradation in Lacicoccus qingdaonensis

Class: Carbohydrate metabolism. Proteins placed by automatic annotation (unreviewed entries).

Sub-pathway: D-ribose 5-phosphate from beta-D-ribopyranose
Step 2 of 2: ribokinase (EC 2.7.1.15). Genes: rbsK (SAMN05216216_101247, A0A1G9AFS7)
  D-ribose + ATP = D-ribose 5-phosphate + ADP + H(+) [RHEA:13697]
